myo-inositol biosynthesis

Organism: Zea mays
Source: CornCyc table of 20230103 (computationally predicted pathway/genome database)

Steps:
1. D-glucopyranose 6-phosphate => 1D-myo-inositol 3-monophosphate (EC 5.5.1.4; MYO-INOSITOL-1-PHOSPHATE-SYNTHASE-RXN)
   enzyme: inositol-3-phosphate synthase, encoded by Zm00001eb008360, Zm00001eb027730, Zm00001eb223960, Zm00001eb276490, Zm00001eb283240, Zm00001eb283250, Zm00001eb378070, Zm00001eb401220, Zm00001eb408420, MIPS
2. 1D-myo-inositol 3-monophosphate + H2O => myo-inositol + phosphate (EC 3.1.3.25; MYO-INOSITOL-1OR-4-MONOPHOSPHATASE-RXN)
   no enzyme is linked to this step in the database

Genes (10): Zm00001eb008360, Zm00001eb027730, Zm00001eb223960, Zm00001eb276490, Zm00001eb283240, Zm00001eb283250, Zm00001eb378070, Zm00001eb401220, Zm00001eb408420, MIPS

Identifier: PWY-2301
Pathway class: Cyclitol Biosynthesis
Evidence in the reference record: computational

Summary (from the reference record of this pathway):
Inositol is the generic name for 1,2,3,4,5,6-cyclohexanehexol. Epimerization of the six hydroxyl groups results in nine stereoisomers. myo-Inositol is the physiologically most common tereoisomer and is abundantly (but not universally) distributed throughout much of the biological system. myo-Inositol is an essential polyol in eukaryotes, where its phospholipid derivative phosphatidylinositol (PI) is an important constituent of phospholipid membranes. PI is also cleaved by phospholipase C to generate inositol phosphate (IP) and diacyglycerol, both of which are central cell signalling molecules. In prokaryotes inositol is not as widely spread as in eukaryotes. While it is commonly found in archaebacteria, where its derivatives serve an important role in osmotic protection at high temperatures [PMID 12220406], it is absent (or present in very low amounts) from most eubacteria, with the exception of the Actinomycetales group, which includes the streptomycetes, corynebacteria and mycobacteria. In these organisms a phosphorylated inositol is an intermediate in the synthesis of a major thiol called mycothiol [PMID 11544359]. Mycothiol is important in maintaining the redox balance in the cell, in protection from oxidative stress, and in cysteine storage. In addition, the corynebacteria and mycobacteria produce several cell wall lipoglycans from PI. In these compounds the lipid moieties which are attached to the PI act as anchors in the cell envelope. PI-containing molecules have been shown to be essential for growth of the fast-growing species Mycobacterium smegmatis, as mutants lacking PI synthase are not viable [PMID 10889206]. In most other eubacteria inositol compounds (small soluble molecules or lipids) are undetected or represent very minor components. Earlier work found that various strains of Escherichia coli, Salmonella enterica enterica serovar Typhimurium and Pseudomonas sp. did not contain any PI [PMID 4552305, 844323]. Later work discovered readily measurable amounts of PI and PI synthase in Pseudomonas syringae, Pantoea agglomerans, and Ice+ strains of Escherichia coli (these are strains that promote ice-nucleation) [PMID 1848220]. However, phosphatidylinositol in these Escherichia coli strains represents less than 0.01% of total phospholipid in the cells [PMID 1848220]. In all myo-inositol-producing organisms studied to date myo-inositol is produced via dephosphorylation of L-myo-inositol 1-phosphate, which is generated from glucose 6-phosphate in a rate-limiting step by L-myo-inositol 1-phosphate synthase (MIPS).
